Organism: Punica granatum
Source: MapMan bin assignment (PLAZA 5.0)

Genes assigned to this bin (1):
- PGR102G0551

MapMan bin: Chromatin organisation > post-translational histone modification > histone acetylation > histone acetyltransferase (HAC/HPCAT)
Identifier: 12.3.1.2
Parent bin: Chromatin organisation > post-translational histone modification > histone acetylation
